# Histidine metabolism - Manihot esculenta (cassava)
KEGG pathway mesc00340
Organism: Manihot esculenta (cassava) (Eukaryotes > Plants > Eudicots > Spurge family)
Genes are placed on KEGG's reference pathway by orthology. The organism may not use every step.
Class: Metabolism > Amino acid metabolism

[Histidine biosynthesis, PRPP => histidine (module M00026, complete in this genome)]
1. 5-Phospho-alpha-D-ribose 1-diphosphate <=> 1-(5-Phospho-D-ribosyl)-ATP. 1-(5-Phospho-D-ribosyl)-ATP + Diphosphate <=> ATP + 5-Phospho-alpha-D-ribose 1-diphosphate (R01071, EC 2.4.2.17). Catalysed by ATP phosphoribosyltransferase: 110624086, 110619515.
2. 1-(5-Phospho-D-ribosyl)-ATP => Phosphoribosyl-AMP. 1-(5-Phospho-D-ribosyl)-ATP + H2O <=> Phosphoribosyl-AMP + Diphosphate (R04035, EC 3.6.1.31). Catalysed by phosphoribosyl-AMP cyclohydrolase / phosphoribosyl-ATP pyrophosphohydrolase: 110626932.
3. Phosphoribosyl-AMP => 5-(5-Phospho-D-ribosylaminoformimino)-1-(5-phosphoribosyl)-imidazole-4-carboxamide. Phosphoribosyl-AMP + H2O <=> 5-(5-Phospho-D-ribosylaminoformimino)-1-(5-phosphoribosyl)-imidazole-4-carboxamide (R04037, EC 3.5.4.19). Catalysed by phosphoribosyl-AMP cyclohydrolase / phosphoribosyl-ATP pyrophosphohydrolase: 110626932.
4. 5-(5-Phospho-D-ribosylaminoformimino)-1-(5-phosphoribosyl)-imidazole-4-carboxamide <=> N-(5'-Phospho-D-1'-ribulosylformimino)-5-amino-1-(5''-phospho-D-ribosyl)-4-imidazolecarboxamide (R04640, EC 5.3.1.16). Catalysed by phosphoribosylformimino-5-aminoimidazole carboxamide ribotide isomerase: 110621225.
5. N-(5'-Phospho-D-1'-ribulosylformimino)-5-amino-1-(5''-phospho-D-ribosyl)-4-imidazolecarboxamide => D-erythro-1-(Imidazol-4-yl)glycerol 3-phosphate. N-(5'-Phospho-D-1'-ribulosylformimino)-5-amino-1-(5''-phospho-D-ribosyl)-4-imidazolecarboxamide + L-Glutamine <=> D-erythro-1-(Imidazol-4-yl)glycerol 3-phosphate + 1-(5'-Phosphoribosyl)-5-amino-4-imidazolecarboxamide + L-Glutamate (R04558, EC 4.3.2.10). Catalysed by imidazole glycerol-phosphate synthase: 110612383.
6. D-erythro-1-(Imidazol-4-yl)glycerol 3-phosphate => 3-(Imidazol-4-yl)-2-oxopropyl phosphate. D-erythro-1-(Imidazol-4-yl)glycerol 3-phosphate <=> 3-(Imidazol-4-yl)-2-oxopropyl phosphate + H2O (R03457, EC 4.2.1.19). Catalysed by imidazoleglycerol-phosphate dehydratase: 110611996.
7. 3-(Imidazol-4-yl)-2-oxopropyl phosphate <=> L-Histidinol phosphate. L-Histidinol phosphate + 2-Oxoglutarate <=> 3-(Imidazol-4-yl)-2-oxopropyl phosphate + L-Glutamate (R03243, EC 2.6.1.9). Catalysed by histidinol-phosphate aminotransferase: 110608558.
8. L-Histidinol phosphate => L-Histidinol. L-Histidinol phosphate + H2O <=> L-Histidinol + Orthophosphate (R03013, EC 3.1.3.15). Catalysed by inositol-phosphate phosphatase / L-galactose 1-phosphate phosphatase / histidinol-phosphatase: 110613017.
9. L-Histidinol => L-Histidinal. L-Histidinol + NAD+ <=> L-Histidinal + NADH + H+ (R03012, EC 1.1.1.23). Catalysed by histidinol dehydrogenase: 110617796.
10. L-Histidinal => L-Histidine. L-Histidinal + H2O + NAD+ <=> L-Histidine + NADH + H+ (R01163, EC 1.1.1.23). Catalysed by histidinol dehydrogenase: 110617796.

[Further reactions]
- Imidazole-4-acetaldehyde => Imidazole-4-acetate. Imidazole-4-acetaldehyde + NAD+ + H2O <=> Imidazole-4-acetate + NADH + H+ (R04065, EC 1.2.1.3). Catalysed by aldehyde dehydrogenase (NAD+): 110599857, 110628642, 110630855, 110617055, 110607120, 110605062, 110606159, 110606016, 110630203; aldehyde dehydrogenase family 7 member A1: 110613709, 110626659, 110626662.
- Carnosine => beta-Alanyl-N(pi)-methyl-L-histidine. S-Adenosyl-L-methionine + Carnosine <=> S-Adenosyl-L-homocysteine + beta-Alanyl-N(pi)-methyl-L-histidine (R02144, EC 2.1.1.22). Catalysed by carnosine N-methyltransferase: 110622623.

[Modules complete in this genome]
- Histidine biosynthesis, PRPP => histidine (M00026)
